# RNA processing > organelle machinery > pre-mRNA splicing > mitochondrial RNA splicing > group-II intron splicing > maturase (MatR)

Organism: Brassica oleracea
Source: MapMan bin assignment (PLAZA 5.0)

Genes assigned to this bin (2):
- BolSC28t60329H
- BolSC28t60433H

Identifier: 16.11.4.2.1.1
Parent bin: RNA processing > organelle machinery > pre-mRNA splicing > mitochondrial RNA splicing > group-II intron splicing
